Pantothenate and CoA biosynthesis - Campylobacter subantarcticus LMG 24374
KEGG pathway csm00770
Organism: Campylobacter subantarcticus LMG 24374 (Prokaryotes > Bacteria > Campylobacterota > Campylobacter)
Derived from the reference map by orthology, which does not show that the pathway is active here.
Class: Metabolism > Metabolism of cofactors and vitamins

## Coenzyme A biosynthesis, pantothenate => CoA (module M00120, complete in this genome)
1. Pantothenate => D-4'-Phosphopantothenate. ATP + Pantothenate <=> ADP + D-4'-Phosphopantothenate (R03018, EC 2.7.1.33). Catalysed by type III pantothenate kinase: coaX (CSUB8521_0516).
2. D-4'-Phosphopantothenate => (R)-4'-Phosphopantothenoyl-L-cysteine. CTP + D-4'-Phosphopantothenate + L-Cysteine <=> CMP + Diphosphate + (R)-4'-Phosphopantothenoyl-L-cysteine (R04231, EC 6.3.2.5). Catalysed by phosphopantothenoylcysteine decarboxylase / phosphopantothenate---cysteine ligase: dfp (CSUB8521_1146).
3. (R)-4'-Phosphopantothenoyl-L-cysteine => Pantetheine 4'-phosphate. (R)-4'-Phosphopantothenoyl-L-cysteine <=> Pantetheine 4'-phosphate + CO2 (R03269, EC 4.1.1.36). Catalysed by phosphopantothenoylcysteine decarboxylase / phosphopantothenate---cysteine ligase: dfp.
4. Pantetheine 4'-phosphate <=> Dephospho-CoA. ATP + Pantetheine 4'-phosphate <=> Diphosphate + Dephospho-CoA (R03035, EC 2.7.7.3). Catalysed by pantetheine-phosphate adenylyltransferase: coaD (CSUB8521_0792).
5. Dephospho-CoA => CoA. ATP + Dephospho-CoA <=> ADP + CoA (R00130, EC 2.7.1.24). Catalysed by dephospho-CoA kinase: coaE (CSUB8521_0064).

## Pantothenate biosynthesis, valine/L-aspartate => pantothenate (module M00119, partly present)
1. L-Valine <=> 3-Methyl-2-oxobutanoic acid. L-Valine + 2-Oxoglutarate <=> 3-Methyl-2-oxobutanoic acid + L-Glutamate (R01214, EC 2.6.1.42). Catalysed by branched-chain amino acid aminotransferase: ilvE (CSUB8521_1595).
2. 3-Methyl-2-oxobutanoic acid => 2-Dehydropantoate. 5,10-Methylenetetrahydrofolate + 3-Methyl-2-oxobutanoic acid + H2O <=> Tetrahydrofolate + 2-Dehydropantoate (R01226, EC 2.1.2.11). Catalysed by 3-methyl-2-oxobutanoate hydroxymethyltransferase: panB (CSUB8521_1574).
3. 2-Dehydropantoate <=> (R)-Pantoate. Reaction R02472. No gene is listed for this step.
4. New starting compound: L-Aspartate => beta-Alanine. L-Aspartate <=> beta-Alanine + CO2 (R00489, EC 4.1.1.11). Catalysed by aspartate 1-decarboxylase: panD (CSUB8521_1572).
5. (R)-Pantoate + beta-Alanine => Pantothenate. ATP + (R)-Pantoate + beta-Alanine <=> AMP + Diphosphate + Pantothenate (R02473, EC 6.3.2.1). Catalysed by pantoate--beta-alanine ligase: panC (CSUB8521_1573).

## Further reactions
- CoA + Apo-[acyl-carrier protein] => Acyl-carrier protein + Adenosine 3',5'-bisphosphate. CoA + Apo-[acyl-carrier protein] <=> Adenosine 3',5'-bisphosphate + Acyl-carrier protein (R01625, EC 2.7.8.7). Catalysed by holo-[acyl-carrier protein] synthase: acpS (CSUB8521_0289).
- Pyruvate => (S)-2-Acetolactate. (S)-2-Acetolactate + CO2 <=> 2 Pyruvate (R00226, EC 2.2.1.6). Catalysed by acetolactate synthase I/II/III large subunit: ilvI (CSUB8521_0870); acetolactate synthase I/III small subunit: ilvH (CSUB8521_0869).
- (S)-2-Acetolactate => (R)-2,3-Dihydroxy-3-methylbutanoate. (R)-2,3-Dihydroxy-3-methylbutanoate + NADP+ <=> (S)-2-Acetolactate + NADPH + H+ (R04439, EC 1.1.1.86). Catalysed by ketol-acid reductoisomerase: ilvC (CSUB8521_1114).
- (R)-2,3-Dihydroxy-3-methylbutanoate => 3-Methyl-2-oxobutanoic acid. (R)-2,3-Dihydroxy-3-methylbutanoate <=> 3-Methyl-2-oxobutanoic acid + H2O (R04441, EC 4.2.1.9). Catalysed by dihydroxy-acid dehydratase: ilvD (CSUB8521_1751).
- Pantetheine => Pantetheine 4'-phosphate. ATP + Pantetheine <=> ADP + Pantetheine 4'-phosphate (R02971, EC 2.7.1.33). Catalysed by type III pantothenate kinase: coaX.
- N-((R)-Pantothenoyl)-L-cysteine => (R)-4'-Phosphopantothenoyl-L-cysteine. ATP + N-((R)-Pantothenoyl)-L-cysteine <=> ADP + (R)-4'-Phosphopantothenoyl-L-cysteine (R04391, EC 2.7.1.33). Catalysed by type III pantothenate kinase: coaX.

## Modules complete in this genome
- Valine/isoleucine biosynthesis, pyruvate => valine / 2-oxobutanoate => isoleucine (M00019)
- Coenzyme A biosynthesis, pantothenate => CoA (M00120)
